Organism: Corynebacterium glutamicum ATCC 13032, genome GCF_000011325.1 (Actinomycetota); 20 of 21 orthologous groups of one pathway present.

- RpsA, Ribosomal protein S1 (COG0539): CGL_RS06780 (WP_011014303.1, 486 aa)
- RpsB, Ribosomal protein S2 (COG0052): CGL_RS10075 (WP_011014831.1, 272 aa)
- RpsC, Ribosomal protein S3 (COG0092): CGL_RS02605 (WP_003854298.1, 248 aa)
- RpsD, Ribosomal protein S4 or related protein (COG0522): CGL_RS02835 (WP_011013730.1, 201 aa)
- RpsE, Ribosomal protein S5 (COG0098): CGL_RS02730 (WP_003854347.1, 211 aa)
- RpsF, Ribosomal protein S6 (COG0360): CGL_RS14865 (WP_003855074.1, 95 aa)
- RpsG, Ribosomal protein S7 (COG0049): CGL_RS02530 (WP_003854222.1, 155 aa)
- RpsH, Ribosomal protein S8 (COG0096): CGL_RS02715 (WP_003854344.1, 132 aa)
- RpsI, Ribosomal protein S9 (COG0103): CGL_RS02925 (WP_003854537.1, 182 aa)
- RpsJ, Ribosomal protein S10 (COG0051): CGL_RS02570 (WP_003854291.1, 101 aa)
- RpsK, Ribosomal protein S11 (COG0100): CGL_RS02830 (WP_003854428.1, 134 aa)
- RpsL, Ribosomal protein S12 (COG0048): CGL_RS02525 (WP_003854221.1, 122 aa)
- RpsM, Ribosomal protein S13 (COG0099): CGL_RS02825 (WP_003854425.1, 122 aa)
- RpsN, Ribosomal protein S14 (COG0199): CGL_RS04355 (WP_011013938.1, 101 aa)
- RpsO, Ribosomal protein S15P/S13E (COG0184): CGL_RS09830 (WP_003857482.1, 89 aa)
- RpsP, Ribosomal protein S16 (COG0228): CGL_RS10205 (WP_011014848.1, 165 aa)
- RpsQ, Ribosomal protein S17 (COG0186): CGL_RS02620 (WP_003854306.1, 92 aa)
- RpsR, Ribosomal protein S18 (COG0238): CGL_RS04350 (WP_003858407.1, 83 aa)
- RpsS, Ribosomal protein S19 (COG0185): CGL_RS02595 (WP_003854296.1, 92 aa)
- RpsT, Ribosomal protein S20 (COG0268): CGL_RS11615 (WP_003859343.1, 87 aa)
Not found in this genome: RpsU (COG0828)

Pathway or system: Ribosome 30S subunit.
